Ubiquinone biosynthesis in Frateuria aurantia DSM 6220

Class: Cofactor biosynthesis. Proteins placed by automatic annotation (unreviewed entries).

Member: 4-hydroxybenzoate polyprenyltransferase (EC 2.5.1.39). Genes: ubiA (Fraau_0193, H8L1G2)
  all-trans-octaprenyl diphosphate + 4-hydroxybenzoate = 4-hydroxy-3-(all-trans-octaprenyl)benzoate + diphosphate [RHEA:27782]
Member: 2-methoxy-6-polyprenyl-1,4-benzoquinol methylase (EC 2.1.1.201); demethylmenaquinone methyltransferase (EC 2.1.1.163). Genes: ubiE (Fraau_3237, H8L252)
  a 2-methoxy-6-(all-trans-polyprenyl)benzene-1,4-diol + S-adenosyl-L-methionine = a 5-methoxy-2-methyl-3-(all-trans-polyprenyl)benzene-1,4-diol + S-adenosyl-L-homocysteine + H(+) [RHEA:28286]
  a 2-demethylmenaquinol + S-adenosyl-L-methionine = a menaquinol + S-adenosyl-L-homocysteine + H(+) [RHEA:42640]
Member: 3-demethylubiquinol 3-O-methyltransferase (EC 2.1.1.64); 2-polyprenyl-6-hydroxyphenol methylase (EC 2.1.1.222). Genes: ubiG (Fraau_1754, H8KYU0)
  a 3-demethylubiquinol + S-adenosyl-L-methionine = a ubiquinol + S-adenosyl-L-homocysteine + H(+) [RHEA:44380]
  a 3-(all-trans-polyprenyl)benzene-1,2-diol + S-adenosyl-L-methionine = a 2-methoxy-6-(all-trans-polyprenyl)phenol + S-adenosyl-L-homocysteine + H(+) [RHEA:31411]
Member: 3-demethoxyubiquinol 3-hydroxylase (EC 1.14.99.60). Genes: coq7 (Fraau_0288, H8L2E7)
  a 5-methoxy-2-methyl-3-(all-trans-polyprenyl)benzene-1,4-diol + AH2 + O2 = a 3-demethylubiquinol + A + H2O [RHEA:50908]
Other members. Genes: ubiK (Fraau_0091, H8KZT0), ubiJ (Fraau_3110, H8L0E2), Fraau_3111 (H8L0E3), Fraau_0388 (H8L3S2), Fraau_0389 (H8L3S3)
